(R)-pantothenate biosynthesis in Rugamonas aquatica

Class: Cofactor biosynthesis. Proteins placed by automatic annotation (unreviewed entries).

Sub-pathway: (R)-pantoate from 3-methyl-2-oxobutanoate
Step 1 of 2: 3-methyl-2-oxobutanoate hydroxymethyltransferase (EC 2.1.2.11). Genes: panB (GEV02_27395, A0A6A7N9W1)
  (6R)-5,10-methylene-5,6,7,8-tetrahydrofolate + 3-methyl-2-oxobutanoate + H2O = 2-dehydropantoate + (6S)-5,6,7,8-tetrahydrofolate [RHEA:11824]
Step 2 of 2: 2-dehydropantoate 2-reductase (EC 1.1.1.169). Genes: GEV02_01560 (A0A6A7MUM3)
  (R)-pantoate + NADP(+) = 2-dehydropantoate + NADPH + H(+) [RHEA:16233]

Sub-pathway: beta-alanine from L-aspartate
Step 1 of 1: aspartate 1-decarboxylase (EC 4.1.1.11). Genes: panD (GEV02_28290, A0A6A7NAR7)
  L-aspartate + H(+) = beta-alanine + CO2 [RHEA:19497]

Sub-pathway: (R)-pantothenate from (R)-pantoate and beta-alanine
Step 1 of 1: pantoate--beta-alanine ligase (AMP-forming) (EC 6.3.2.1). Genes: panC (GEV02_28495, A0A6A7NAS5)
  (R)-pantoate + beta-alanine + ATP = (R)-pantothenate + AMP + diphosphate + H(+) [RHEA:10912]
